Organism: [Torrubiella] hemipterigena. Proteins placed by automatic annotation (unreviewed entries).

Member: glutathione gamma-glutamate hydrolase (EC 3.4.19.13); gamma-glutamyltransferase (EC 2.3.2.2). Genes: VHEMI03234 (A0A0A1TCW4), VHEMI09498 (A0A0A1TGH9)
  an S-substituted glutathione + H2O = an S-substituted L-cysteinylglycine + L-glutamate [RHEA:59468]
  glutathione + H2O = L-cysteinylglycine + L-glutamate [RHEA:28807]
  an N-terminal (5-L-glutamyl)-[peptide] + an alpha-amino acid = 5-L-glutamyl amino acid + an N-terminal L-alpha-aminoacyl-[peptide] [RHEA:23904]

Pathway: glutathione metabolism (sulfur metabolism) in [Torrubiella] hemipterigena.
